7,8-dihydroneopterin triphosphate biosynthesis in Trachymyrmex cornetzi

Class: Cofactor biosynthesis. Proteins placed by automatic annotation (unreviewed entries).

Sub-pathway: 7,8-dihydroneopterin triphosphate from GTP
Step 1 of 1: GTP cyclohydrolase I (EC 3.5.4.16). Genes: ALC57_05658 (A0A151JA93)
  GTP + H2O = 7,8-dihydroneopterin 3'-triphosphate + formate + H(+) [RHEA:17473]
